Pentose phosphate pathway in Pleurocapsa sp. PCC 7327
Subsystem of KBase model GCF_000317025.1, a genome-scale metabolic model of Pleurocapsa sp. PCC 7327. It holds 14 reactions and 18 genes.
The model file names no subsystems; reactions are grouped by the subsystem or pathway that their identifiers have in BiGG, VMH, KEGG or MetaCyc, so a group may be only a fragment of its pathway.

1. 2-dehydro-3-deoxy-D-gluconate-6-phosphate D-glyceraldehyde-3-phosphate-lyase (rxn03884_c0), EC 4.1.2.-, 4.1.2.14
   2-Keto-3-deoxy-6-phosphogluconate <=> Pyruvate + Glyceraldehyde3-phosphate  (cytosol)
   Genes: PLE7327_RS19000

2. sedoheptulose-7-phosphate:D-glyceraldehyde-3-phosphate glyceronetransferase (rxn01333_c0), EC 2.2.1.2
   Glyceraldehyde3-phosphate + Sedoheptulose7-phosphate <=> D-fructose-6-phosphate + D-Erythrose4-phosphate  (cytosol)
   Genes: PLE7327_RS18600 and PLE7327_RS19935 and PLE7327_RS20045

3. 2-deoxy-D-ribose-5-phosphate acetaldehyde-lyase (D-glyceraldehyde-3-phosphate-forming) (rxn00784_c0), EC 4.1.2.4
   deoxyribose-5-phosphate <=> Acetaldehyde + Glyceraldehyde3-phosphate  (cytosol)
   Genes: PLE7327_RS03525

4. Sedoheptulose-7-phosphate:D-glyceraldehyde-3-phosphate glycolaldehyde transferase (rxn01200_c0), EC 2.2.1.1
   Glyceraldehyde3-phosphate + Sedoheptulose7-phosphate <=> ribose-5-phosphate + D-Xylulose5-phosphate  (cytosol)
   Genes: PLE7327_RS19970 and PLE7327_RS14270 and PLE7327_RS22355

5. D-ribose-5-phosphate aldose-ketose-isomerase (rxn00777_c0), EC 5.3.1.6
   ribose-5-phosphate <=> D-Ribulose5-phosphate  (cytosol)
   Genes: PLE7327_RS11790

6. D-Ribulose-5-phosphate 3-epimerase (rxn01116_c0), EC 5.1.3.1
   D-Ribulose5-phosphate <=> D-Xylulose5-phosphate  (cytosol)
   Genes: PLE7327_RS14785

7. D-Xylulose 5-phosphate D-glyceraldehyde-3-phosphate-lyase (adding phosphate; acetyl-phosphate-forming) (rxn01187_c0), EC 4.1.2.22, 4.1.2.9
   Phosphate + D-Xylulose5-phosphate => H2O + Glyceraldehyde3-phosphate + Acetylphosphate  (cytosol)
   Genes: PLE7327_RS20525

8. ATP:D-ribose 5-phosphotransferase (rxn00772_c0), EC 2.7.1.15
   ATP + D-Ribose <=> ADP + H+ + ribose-5-phosphate  (cytosol)
   Genes: PLE7327_RS18740

9. ATP:D-ribose-5-phosphate diphosphotransferase (rxn00770_c0), EC 2.7.6.1
   ATP + ribose-5-phosphate <=> AMP + H+ + PRPP  (cytosol)
   Genes: PLE7327_RS07725 and PLE7327_RS15045

10. Deoxyribokinase (rxn01987_c0), EC 2.7.1.15
   ADP + H+ + deoxyribose-5-phosphate <=> ATP + Thyminose  (cytosol)
   Genes: PLE7327_RS18740

11. ATP:D-Gluconate 6-phosphotransferase (rxn01275_c0), EC 2.7.1.12
   ATP + GLCN <=> ADP + H+ + 6-Phospho-D-gluconate  (cytosol)
   Genes: PLE7327_RS15970

12. 6-Phospho-D-gluconate:NADP+ 2-oxidoreductase (decarboxylating) (rxn01115_c0), EC 1.1.1.351, 1.1.1.44
   NADP + 6-Phospho-D-gluconate => NADPH + CO2 + D-Ribulose5-phosphate  (cytosol)
   Genes: PLE7327_RS10225

13. beta-D-Glucose-6-phosphate:NADP+ 1-oxoreductase (rxn01975_c0), EC 1.1.1.49
   NADP + beta-D-Glucose 6-phosphate <=> NADPH + H+ + 6-phospho-D-glucono-1-5-lactone  (cytosol)
   Genes: PLE7327_RS20055

14. 6-Phospho-D-glucono-1,5-lactone lactonohydrolase (rxn01476_c0), EC 3.1.1.31
   H2O + 6-phospho-D-glucono-1-5-lactone => H+ + 6-Phospho-D-gluconate  (cytosol)
   Genes: PLE7327_RS12090

Genes: PLE7327_RS19000, PLE7327_RS11790, PLE7327_RS18740, PLE7327_RS14785, PLE7327_RS12090, PLE7327_RS18600, PLE7327_RS19935, PLE7327_RS20045, PLE7327_RS03525, PLE7327_RS07725, PLE7327_RS15045, PLE7327_RS10225, PLE7327_RS20525, PLE7327_RS19970, PLE7327_RS14270, PLE7327_RS22355, PLE7327_RS15970, PLE7327_RS20055